Pathway: Cyanoamino acid metabolism - Haemophilus sp. oral taxon 036
KEGG pathway hay00460
Organism: Haemophilus sp. oral taxon 036 (Prokaryotes > Bacteria > other Gammaproteobacteria > Haemophilus)
Derived from the reference map by orthology, which does not show that the pathway is active here.
Class: Metabolism > Metabolism of other amino acids

Reactions:
L-Aspartate => L-Asparagine. ATP + L-Aspartate + Ammonia <=> AMP + Diphosphate + L-Asparagine (R00483, EC 6.3.1.1). Catalysed by aspartate--ammonia ligase: C3V42_04460.
L-Asparagine => L-Aspartate. L-Asparagine + H2O <=> L-Aspartate + Ammonia (R00485, EC 3.5.1.1). Catalysed by L-asparaginase: C3V42_04910.
Glycine <=> L-Serine. 5,10-Methylenetetrahydrofolate + Glycine + H2O <=> Tetrahydrofolate + L-Serine (R00945, EC 2.1.2.1). Catalysed by glycine hydroxymethyltransferase: glyA (C3V42_03330).
